L-kynurenine degradation in Actinomadura mexicana

Class: Amino-acid degradation. Proteins placed by automatic annotation (unreviewed entries).

Sub-pathway: L-alanine and anthranilate from L-kynurenine
Step 1 of 1: kynureninase (EC 3.7.1.3). Genes: kynU (SAMN06265355_12148, A0A239FLW4)
  3-hydroxy-L-kynurenine + H2O = 3-hydroxyanthranilate + L-alanine + H(+) [RHEA:25143]
  L-kynurenine + H2O = anthranilate + L-alanine + H(+) [RHEA:16813]
